RNA processing > pre-mRNA splicing > U1/U2/U4/U5-associated Sm accessory ribonucleoprotein complex > component Sm-B
Avicennia marina, MapMan bin assignment (PLAZA 5.0)

Identifier: 16.2.2.1
Parent bin: RNA processing > pre-mRNA splicing > U1/U2/U4/U5-associated Sm accessory ribonucleoprotein complex

Genes assigned to this bin (2):
- MSTRG.14024
- MSTRG.1661
